# slitrk2
Organism: Xenopus tropicalis

Receptors in cell-cell communication lists:
ptprd: listed by ConnectomeDB2025; inferred from the human pair; PMID 23345436, 25989451
ptprs: listed by ConnectomeDB2025; inferred from the human pair; PMID 23345436